# Citrate cycle (TCA cycle) - Pseudarthrobacter sp. NIBRBAC000502771
KEGG pathway psni00020
Organism: Pseudarthrobacter sp. NIBRBAC000502771 (Prokaryotes > Bacteria > Actinomycetota > Pseudarthrobacter)
Projected from a reference pathway through KEGG orthologs, so not all of it need apply to this organism.
Class: Metabolism > Carbohydrate metabolism

Citrate cycle, second carbon oxidation, 2-oxoglutarate => oxaloacetate (module M00011, complete in this genome)
Step 1: 2-Oxoglutarate + Enzyme N6-(lipoyl)lysine => [Dihydrolipoyllysine-residue succinyltransferase] S-succinyldihydrolipoyllysine. 2-Oxoglutarate + Thiamin diphosphate <=> 3-Carboxy-1-hydroxypropyl-ThPP + CO2 (R00621, EC 1.2.4.2). Catalysed by multifunctional 2-oxoglutarate metabolism enzyme: NIBR502771_12440. Then: 3-Carboxy-1-hydroxypropyl-ThPP + Enzyme N6-(lipoyl)lysine <=> [Dihydrolipoyllysine-residue succinyltransferase] S-succinyldihydrolipoyllysine + Thiamin diphosphate (R03316, EC 1.2.4.2). Catalysed by multifunctional 2-oxoglutarate metabolism enzyme: NIBR502771_12440. Alternatively: 2-Oxoglutarate + Enzyme N6-(lipoyl)lysine <=> [Dihydrolipoyllysine-residue succinyltransferase] S-succinyldihydrolipoyllysine + CO2 (R01700, EC 1.2.4.2). Catalysed by multifunctional 2-oxoglutarate metabolism enzyme: NIBR502771_12440.
Step 2: [Dihydrolipoyllysine-residue succinyltransferase] S-succinyldihydrolipoyllysine <=> Succinyl-CoA + Enzyme N6-(dihydrolipoyl)lysine. Succinyl-CoA + Enzyme N6-(dihydrolipoyl)lysine <=> CoA + [Dihydrolipoyllysine-residue succinyltransferase] S-succinyldihydrolipoyllysine (R02570, EC 2.3.1.61). Catalysed by multifunctional 2-oxoglutarate metabolism enzyme: NIBR502771_12440.
Step 3: Enzyme N6-(dihydrolipoyl)lysine <=> Enzyme N6-(lipoyl)lysine. Enzyme N6-(dihydrolipoyl)lysine + NAD+ <=> Enzyme N6-(lipoyl)lysine + NADH + H+ (R07618, EC 1.8.1.4). Catalysed by dihydrolipoyl dehydrogenase: lpdA (NIBR502771_17500).
Step 4: Succinyl-CoA <=> Succinate. ATP + Succinate + CoA <=> ADP + Orthophosphate + Succinyl-CoA (R00405, EC 6.2.1.5). Catalysed by succinyl-CoA synthetase alpha subunit: sucD (NIBR502771_00675); succinyl-CoA synthetase beta subunit: sucC (NIBR502771_00680).
Step 5: Succinate <=> Fumarate. Quinone + Succinate <=> Hydroquinone + Fumarate (R02164, EC 1.3.5.1). Catalysed by succinate dehydrogenase flavoprotein subunit: NIBR502771_19820; succinate dehydrogenase iron-sulfur subunit: NIBR502771_19825; succinate dehydrogenase cytochrome b subunit: sdhC (NIBR502771_19810); succinate dehydrogenase membrane anchor subunit: NIBR502771_19815.
Step 6: Fumarate <=> (S)-Malate. (S)-Malate <=> Fumarate + H2O (R01082, EC 4.2.1.2). Catalysed by fumarate hydratase, class II: NIBR502771_19570.
Step 7: (S)-Malate => Oxaloacetate. (S)-Malate + Quinone <=> Oxaloacetate + Hydroquinone (R00361, EC 1.1.5.4). Catalysed by malate dehydrogenase (quinone): NIBR502771_12900.

Pyruvate oxidation, pyruvate => acetyl-CoA (module M00307, complete in this genome)
Step 1: Pyruvate + Thiamin diphosphate => 2-(alpha-Hydroxyethyl)thiamine diphosphate. Pyruvate + Thiamin diphosphate <=> 2-(alpha-Hydroxyethyl)thiamine diphosphate + CO2 (R00014, EC 1.2.4.1). Catalysed by pyruvate dehydrogenase E1 component subunit alpha: pdhA (NIBR502771_09270); pyruvate dehydrogenase E1 component subunit beta: NIBR502771_09275; pyruvate dehydrogenase E1 component: aceE (NIBR502771_08365), aceE (NIBR502771_13335).
Step 2: 2-(alpha-Hydroxyethyl)thiamine diphosphate + Enzyme N6-(lipoyl)lysine <=> [Dihydrolipoyllysine-residue acetyltransferase] S-acetyldihydrolipoyllysine + Thiamin diphosphate (R03270, EC 1.2.4.1). Catalysed by pyruvate dehydrogenase E1 component subunit alpha: pdhA; pyruvate dehydrogenase E1 component subunit beta: NIBR502771_09275; pyruvate dehydrogenase E1 component: aceE.
Step 3: [Dihydrolipoyllysine-residue acetyltransferase] S-acetyldihydrolipoyllysine <=> Acetyl-CoA + Enzyme N6-(dihydrolipoyl)lysine. Acetyl-CoA + Enzyme N6-(dihydrolipoyl)lysine <=> CoA + [Dihydrolipoyllysine-residue acetyltransferase] S-acetyldihydrolipoyllysine (R02569, EC 2.3.1.12). Catalysed by pyruvate dehydrogenase E2 component (dihydrolipoyllysine-residue acetyltransferase): sucB (NIBR502771_17505).
  Alternative to steps 1-3: Pyruvate => Acetyl-CoA. Pyruvate + CoA + NAD+ <=> Acetyl-CoA + CO2 + NADH + H+ (R00209, EC 1.2.1.104). Catalysed by pyruvate dehydrogenase E1 component subunit alpha: pdhA; pyruvate dehydrogenase E1 component subunit beta: NIBR502771_09275; pyruvate dehydrogenase E1 component: aceE; dihydrolipoyl dehydrogenase: lpdA; pyruvate dehydrogenase E2 component (dihydrolipoyllysine-residue acetyltransferase): sucB.
Step 4: Enzyme N6-(dihydrolipoyl)lysine <=> Enzyme N6-(lipoyl)lysine. Reaction R07618 (lpdA), as in step 3 of module M00011.

Citrate cycle (TCA cycle, Krebs cycle) (module M00009, partly present)
Step 1: Acetyl-CoA + Oxaloacetate <=> Citrate. Citrate + CoA <=> Acetyl-CoA + H2O + Oxaloacetate (R00351, EC 2.3.3.1, 2.3.3.5). Catalysed by citrate synthase: NIBR502771_11590; 2-methylcitrate synthase: NIBR502771_18060.
Step 2: Citrate <=> Isocitrate. Citrate <=> cis-Aconitate + H2O (R01325, EC 4.2.1.3). Catalysed by aconitate hydratase A / 2-methylisocitrate dehydratase: NIBR502771_17305. Then: Isocitrate <=> cis-Aconitate + H2O (R01900, EC 4.2.1.3). Catalysed by aconitate hydratase A / 2-methylisocitrate dehydratase: NIBR502771_17305. Alternatively: Citrate <=> Isocitrate (R01324, EC 4.2.1.3). Catalysed by aconitate hydratase A / 2-methylisocitrate dehydratase: NIBR502771_17305.
Step 3: Isocitrate => 2-Oxoglutarate. Reaction R01899 then R00268 or R00267 or R00709. No gene is listed for this step.
Step 4: 2-Oxoglutarate + Enzyme N6-(lipoyl)lysine => [Dihydrolipoyllysine-residue succinyltransferase] S-succinyldihydrolipoyllysine. Reaction R00621 (NIBR502771_12440), as in step 1 of module M00011. Then: Reaction R03316 (NIBR502771_12440), as in step 1 of module M00011. Alternatively: Reaction R01700 (NIBR502771_12440), as in step 1 of module M00011.
Step 5: [Dihydrolipoyllysine-residue succinyltransferase] S-succinyldihydrolipoyllysine <=> Succinyl-CoA + Enzyme N6-(dihydrolipoyl)lysine. Reaction R02570 (NIBR502771_12440), as in step 2 of module M00011.
Step 6: Enzyme N6-(dihydrolipoyl)lysine <=> Enzyme N6-(lipoyl)lysine. Reaction R07618 (lpdA), as in step 3 of module M00011.
Step 7: Succinyl-CoA <=> Succinate. Reaction R00405 (sucD, sucC), as in step 4 of module M00011.
Step 8: Succinate <=> Fumarate. Reaction R02164 (NIBR502771_19820, NIBR502771_19825, sdhC, NIBR502771_19815), as in step 5 of module M00011.
Step 9: Fumarate <=> (S)-Malate. Reaction R01082 (NIBR502771_19570), as in step 6 of module M00011.
Step 10: (S)-Malate => Oxaloacetate. Reaction R00361 (NIBR502771_12900), as in step 7 of module M00011.

Further reactions
  Oxaloacetate => Phosphoenolpyruvate. GTP + Oxaloacetate <=> GDP + Phosphoenolpyruvate + CO2 (R00431, EC 4.1.1.32). Catalysed by phosphoenolpyruvate carboxykinase (GTP): NIBR502771_01330.
  Oxaloacetate => Phosphoenolpyruvate. ITP + Oxaloacetate <=> IDP + Phosphoenolpyruvate + CO2 (R00726, EC 4.1.1.32). Catalysed by phosphoenolpyruvate carboxykinase (GTP): NIBR502771_01330.
  Pyruvate => Oxaloacetate. ATP + Pyruvate + HCO3- <=> ADP + Orthophosphate + Oxaloacetate (R00344, EC 6.4.1.1). Catalysed by pyruvate carboxylase: NIBR502771_17805.

Modules complete in this genome
  Citrate cycle, second carbon oxidation, 2-oxoglutarate => oxaloacetate (M00011)
  Gluconeogenesis, oxaloacetate => fructose-6P (M00003)
  Pyruvate oxidation, pyruvate => acetyl-CoA (M00307)
  Methylcitrate cycle (M00982)
